Valine, leucine and isoleucine biosynthesis - Alloacidobacterium dinghuense
KEGG pathway adin00290
Organism: Alloacidobacterium dinghuense (Prokaryotes > Bacteria > Acidobacteriota > Alloacidobacterium)
The steps and any description are KEGG's general ones. This genome's genes are matched to them by orthology.
Class: Metabolism > Amino acid metabolism

Valine/isoleucine biosynthesis, pyruvate => valine / 2-oxobutanoate => isoleucine (module M00019, complete in this genome):
Step 1: Pyruvate => (S)-2-Acetolactate. (S)-2-Acetolactate + CO2 <=> 2 Pyruvate (R00226, EC 2.2.1.6). Catalysed by acetolactate synthase I/II/III large subunit: ilvB (H7849_00850); acetolactate synthase I/III small subunit: ilvN (H7849_00845).
Step 2: (S)-2-Acetolactate <=> 3-Hydroxy-3-methyl-2-oxobutanoic acid (R05071, EC 1.1.1.86). Catalysed by ketol-acid reductoisomerase: ilvC (H7849_00840).
Step 3: 3-Hydroxy-3-methyl-2-oxobutanoic acid <=> (R)-2,3-Dihydroxy-3-methylbutanoate. (R)-2,3-Dihydroxy-3-methylbutanoate + NADP+ <=> 3-Hydroxy-3-methyl-2-oxobutanoic acid + NADPH + H+ (R04440, EC 1.1.1.86). Catalysed by ketol-acid reductoisomerase: ilvC.
* Alternative to steps 2-3: (S)-2-Acetolactate => (R)-2,3-Dihydroxy-3-methylbutanoate. (R)-2,3-Dihydroxy-3-methylbutanoate + NADP+ <=> (S)-2-Acetolactate + NADPH + H+ (R04439, EC 1.1.1.86). Catalysed by ketol-acid reductoisomerase: ilvC.
Step 4: (R)-2,3-Dihydroxy-3-methylbutanoate => 3-Methyl-2-oxobutanoic acid. (R)-2,3-Dihydroxy-3-methylbutanoate <=> 3-Methyl-2-oxobutanoic acid + H2O (R04441, EC 4.2.1.9). Catalysed by dihydroxy-acid dehydratase: ilvD (H7849_00855).
Step 5: 3-Methyl-2-oxobutanoic acid => L-Valine. L-Valine + 2-Oxoglutarate <=> 3-Methyl-2-oxobutanoic acid + L-Glutamate (R01214, EC 2.6.1.42). Catalysed by branched-chain amino acid aminotransferase: H7849_16630.
Step 6: New starting compound: 2-Oxobutanoate => (S)-2-Aceto-2-hydroxybutanoate. Pyruvate + 2-Oxobutanoate <=> (S)-2-Aceto-2-hydroxybutanoate + CO2 (R08648, EC 2.2.1.6). Catalysed by acetolactate synthase I/II/III large subunit: ilvB; acetolactate synthase I/III small subunit: ilvN.
Step 7: (S)-2-Aceto-2-hydroxybutanoate <=> (R)-3-Hydroxy-3-methyl-2-oxopentanoate (R05069, EC 1.1.1.86). Catalysed by ketol-acid reductoisomerase: ilvC.
Step 8: (R)-3-Hydroxy-3-methyl-2-oxopentanoate <=> (R)-2,3-Dihydroxy-3-methylpentanoate. (R)-2,3-Dihydroxy-3-methylpentanoate + NADP+ <=> (R)-3-Hydroxy-3-methyl-2-oxopentanoate + NADPH + H+ (R05068, EC 1.1.1.86). Catalysed by ketol-acid reductoisomerase: ilvC.
Step 9: (R)-2,3-Dihydroxy-3-methylpentanoate => (S)-3-Methyl-2-oxopentanoic acid. (R)-2,3-Dihydroxy-3-methylpentanoate <=> (S)-3-Methyl-2-oxopentanoic acid + H2O (R05070, EC 4.2.1.9). Catalysed by dihydroxy-acid dehydratase: ilvD.
Step 10: (S)-3-Methyl-2-oxopentanoic acid => L-Isoleucine. L-Isoleucine + 2-Oxoglutarate <=> (S)-3-Methyl-2-oxopentanoic acid + L-Glutamate (R02199, EC 2.6.1.42). Catalysed by branched-chain amino acid aminotransferase: H7849_16630.

Leucine biosynthesis, 2-oxoisovalerate => 2-oxoisocaproate (module M00432, complete in this genome):
Step 1: 3-Methyl-2-oxobutanoic acid + Acetyl-CoA => alpha-Isopropylmalate. alpha-Isopropylmalate + CoA <=> Acetyl-CoA + 3-Methyl-2-oxobutanoic acid + H2O (R01213, EC 2.3.3.13). Catalysed by 2-isopropylmalate synthase: H7849_00875.
Step 2: alpha-Isopropylmalate <=> (2R,3S)-3-Isopropylmalate. alpha-Isopropylmalate <=> 2-Isopropylmaleate + H2O (R03968, EC 4.2.1.33). Catalysed by 3-isopropylmalate/(R)-2-methylmalate dehydratase large subunit: leuC (H7849_00865); 3-isopropylmalate/(R)-2-methylmalate dehydratase small subunit: leuD (H7849_00860). Then: (2R,3S)-3-Isopropylmalate <=> 2-Isopropylmaleate + H2O (R04001, EC 4.2.1.33). Catalysed by 3-isopropylmalate/(R)-2-methylmalate dehydratase large subunit: leuC; 3-isopropylmalate/(R)-2-methylmalate dehydratase small subunit: leuD.
Step 3: (2R,3S)-3-Isopropylmalate => 4-Methyl-2-oxopentanoate. (2R,3S)-3-Isopropylmalate + NAD+ <=> (2S)-2-Isopropyl-3-oxosuccinate + NADH + H+ (R04426, EC 1.1.1.85). Catalysed by 3-isopropylmalate dehydrogenase: leuB (H7849_00870). Then: 4-Methyl-2-oxopentanoate + CO2 <=> (2S)-2-Isopropyl-3-oxosuccinate (R01652). Non-enzymatic.

Isoleucine biosynthesis, pyruvate => 2-oxobutanoate (module M00535, partly present):
Step 1: Pyruvate => (R)-2-Methylmalate. Reaction R07399. No gene is listed for this step.
Step 2: (R)-2-Methylmalate => 2-Methylmaleate. (R)-2-Methylmalate <=> 2-Methylmaleate + H2O (R03896, EC 4.2.1.35). Catalysed by 3-isopropylmalate/(R)-2-methylmalate dehydratase large subunit: leuC; 3-isopropylmalate/(R)-2-methylmalate dehydratase small subunit: leuD.
Step 3: 2-Methylmaleate => D-erythro-3-Methylmalate. 2-Methylmaleate + H2O <=> D-erythro-3-Methylmalate (R03898, EC 4.2.1.35). Catalysed by 3-isopropylmalate/(R)-2-methylmalate dehydratase large subunit: leuC; 3-isopropylmalate/(R)-2-methylmalate dehydratase small subunit: leuD.
Step 4: D-erythro-3-Methylmalate => 2-Oxobutanoate. 2-Oxobutanoate + CO2 + NADH + H+ <=> D-erythro-3-Methylmalate + NAD+ (R00994, EC 1.1.1.85). Catalysed by 3-isopropylmalate dehydrogenase: leuB.

Further reactions:
* L-Threonine => 2-Oxobutanoate. L-Threonine <=> 2-Oxobutanoate + Ammonia (R00996, EC 4.3.1.19). Catalysed by threonine dehydratase: H7849_25740, H7849_00355, H7849_08920.
* L-Leucine <=> 4-Methyl-2-oxopentanoate. L-Leucine + 2-Oxoglutarate <=> 4-Methyl-2-oxopentanoate + L-Glutamate (R01090, EC 2.6.1.42). Catalysed by branched-chain amino acid aminotransferase: H7849_16630.

Modules complete in this genome:
* Valine/isoleucine biosynthesis, pyruvate => valine / 2-oxobutanoate => isoleucine (M00019)
* Isoleucine biosynthesis, threonine => 2-oxobutanoate => isoleucine (M00570)
* Leucine biosynthesis, 2-oxoisovalerate => 2-oxoisocaproate (M00432)
